Organism: Pandoraea anhela. Proteins placed by automatic annotation (unreviewed entries).

Member: lipid IVA 3-deoxy-D-manno-octulosonic acid transferase (EC 2.4.99.12). Genes: PAN31108_04022 (A0A5E4XQH9)
  lipid IVA (E. coli) + CMP-3-deoxy-beta-D-manno-octulosonate = alpha-Kdo-(2->6)-lipid IVA (E. coli) + CMP + H(+) [RHEA:28066]

Pathway: LPS core biosynthesis (bacterial outer membrane biogenesis) in Pandoraea anhela.
